Styrene degradation - Microcoleus vaginatus
KEGG pathway mvag00643
Organism: Microcoleus vaginatus (Prokaryotes > Bacteria > Cyanobacteriota > Microcoleus)
Genes are placed on KEGG's reference pathway by orthology. The organism may not use every step.
Class: Metabolism > Xenobiotics biodegradation and metabolism

[Reactions]
- Acrylamide => Acrylic acid. Acrylic acid + Ammonia <=> Acrylamide + H2O (R05551, EC 3.5.1.4). Catalysed by amidase: D0A34_13920.
- 2-Phenylacetamide => Phenylacetic acid. 2-Phenylacetamide + H2O <=> Phenylacetic acid + Ammonia (R02540, EC 3.5.1.4). Catalysed by amidase: D0A34_13920.
